Lipid IV(A) biosynthesis in Myroides indicus

Class: Glycolipid biosynthesis. Proteins placed by automatic annotation (unreviewed entries).

Sub-pathway: lipid IV(A) from (3R)-3-hydroxytetradecanoyl-[acyl-carrier-protein] and UDP-N-acetyl-alpha-D-glucosamine
Step 2 of 6: UDP-3-O-acyl-N-acetylglucosamine deacetylase (EC 3.5.1.108); 3-hydroxyacyl-[acyl-carrier-protein] dehydratase (EC 4.2.1.59). Genes: fabZ (C8P70_10577, A0A4R7F3R3)
  a UDP-3-O-[(3R)-3-hydroxyacyl]-N-acetyl-alpha-D-glucosamine + H2O = a UDP-3-O-[(3R)-3-hydroxyacyl]-alpha-D-glucosamine + acetate [RHEA:67816]
  a (3R)-hydroxyacyl-[ACP] = a (2E)-enoyl-[ACP] + H2O [RHEA:13097]
Step 6 of 6: tetraacyldisaccharide 4'-kinase (EC 2.7.1.130). Genes: lpxK (C8P70_14311, A0A4R7ELR1)
  a lipid A disaccharide + ATP = a lipid IVA + ADP + H(+) [RHEA:67840]
